Organism: Canis lupus familiaris. Proteins placed by automatic annotation (unreviewed entries).

Sub-pathway: AMP from adenine
Step 1 of 1: adenine phosphoribosyltransferase (EC 2.4.2.7). Genes: APRT (A0A8I3MH54)
  AMP + diphosphate = 5-phospho-alpha-D-ribose 1-diphosphate + adenine [RHEA:16609]

Sub-pathway: AMP from adenosine
Step 1 of 1: adenosine kinase (EC 2.7.1.20). Genes: ADK (A0A8I3N7T8)
  adenosine + ATP = AMP + ADP + H(+) [RHEA:20824]

Pathway: AMP biosynthesis via salvage pathway (purine metabolism) in Canis lupus familiaris.
